Organism: Homo sapiens
Evidence: text mining, prediction, high-throughput screens or automatic expansion of pathway diagrams; not curated as such by hand

Text-mined or predicted regulation:
1. AHR (Aryl hydrocarbon receptor) induces transcription of [this gene product] [GEREDB; PMID 18433817]
2. Transcription factors without a cited paper, each regulates transcription of [this gene product]: CEBPA, FOXA1 [PAZAR, DoRothEA confidence D]

Target: UGT1A4
Identifier: P22310
Protein name: UDP-glucuronosyltransferase 1A4